Organism: Citrus clementina
Source: MapMan bin assignment (PLAZA 5.0)

Genes assigned to this bin (1):
- LOC18044081 (telomerase reverse transcriptase)

MapMan bin: Cell cycle organisation > DNA replication > telomere replication > telomerase ribonucleoprotein complex > reverse transcriptase protein component TERT
Identifier: 13.2.5.1.1
Parent bin: Cell cycle organisation > DNA replication > telomere replication > telomerase ribonucleoprotein complex
